Organism: Desulfosporosinus lacus DSM 15449. Proteins placed by automatic annotation (unreviewed entries).

Other members. Genes: SAMN02746098_04654 (A0A1M6E0X5)

Pathway: dTDP-L-rhamnose biosynthesis (carbohydrate biosynthesis) in Desulfosporosinus lacus DSM 15449.
